MapMan bin: Phytohormone action > brassinosteroid > biosynthesis > steroid 3-dehydrogenase (CPD)
Species: Solanum tuberosum
Database: MapMan bin assignment (PLAZA 5.0)
Identifier: 11.3.1.2
Parent bin: Phytohormone action > brassinosteroid > biosynthesis

Genes assigned to this bin (1):
- LOC102604556 (cytochrome P450 90A1)
